Path2Models BMID000000140835: Benzoate degradation
Organism: Zea mays
3 reactions and 5 genes.
The model assigns no subsystems; reactions are grouped by the KEGG pathway of their KEGG reaction, so a group may be only a fragment of its pathway. Arrows are two-way because the pipeline did not curate directions.

reaction | equation | compartment | EC | gene rule | PMID
MNXR1863_i: (S)-3-Hydroxybutanoyl-CoA hydro-lyase | H2O + crotonoyl-CoA(4-) <=> (S)-3-hydroxybutanoyl-CoA(4-) | intracellular | 4.2.1.-, 4.2.1.116, 4.2.1.17, 4.2.1.55 | LOC100281695 or LOC100285945 | -
MNXR5688_i: (S)-3-Hydroxybutanoyl-CoA:NADP+ oxidoreductase | H(+) + acetoacetyl-CoA(4-) + NADPH <=> (S)-3-hydroxybutanoyl-CoA(4-) + NADP(+) | intracellular | 1.1.1.157, 1.1.1.35 | LOC100191282 or LOC100281695 or LOC100285945 | -
MNXR341_i: Acetyl-CoA:acetyl-CoA C-acetyltransferase | CoA + acetoacetyl-CoA(4-) <=> 2 acetyl-CoA(4-) | intracellular | 2.3.1.16, 2.3.1.9 | LOC100274017 or LOC100282283 | -